Organism: Oryza sativa Japonica Group
Source: MapMan bin assignment (MapMan store resource 541)

Subunit alpha (3):
LOC4351976 LOC9268167 LOC9270136

Subunit beta (3):
LOC4339910, chrsy.fgenesh.mrna.28, LOC4327993

MapMan bin: Photosynthesis > photophosphorylation > chlororespiration > NADH dehydrogenase-like (NDH) complex > assembly and maintenance > Cpn60 chaperonin heterodimer
Identifier: 1.1.8.1.6.2
Parent bin: Photosynthesis > photophosphorylation > chlororespiration > NADH dehydrogenase-like (NDH) complex > assembly and maintenance
Child terms with annotated genes: Photosynthesis > photophosphorylation > chlororespiration > NADH dehydrogenase-like (NDH) complex > assembly and maintenance > Cpn60 chaperonin heterodimer > subunit alpha (3); Photosynthesis > photophosphorylation > chlororespiration > NADH dehydrogenase-like (NDH) complex > assembly and maintenance > Cpn60 chaperonin heterodimer > subunit beta (3)
